L-arginine biosynthesis in Caproiciproducens galactitolivorans

Class: Amino-acid biosynthesis. Proteins placed by automatic annotation (unreviewed entries).

Sub-pathway: N(2)-acetyl-L-ornithine from L-glutamate
Step 1 of 4: amino-acid N-acetyltransferase (EC 2.3.1.1); glutamate N-acetyltransferase (EC 2.3.1.35). Genes: argJ (CAGA_15500, A0A4Z0XY41)
  L-glutamate + acetyl-CoA = N-acetyl-L-glutamate + CoA + H(+) [RHEA:24292]
  N(2)-acetyl-L-ornithine + L-glutamate = N-acetyl-L-glutamate + L-ornithine [RHEA:15349]
Step 2 of 4: acetylglutamate kinase (EC 2.7.2.8). Genes: argB (CAGA_15510, A0A4Z0Y9X0)
  N-acetyl-L-glutamate + ATP = N-acetyl-L-glutamyl 5-phosphate + ADP [RHEA:14629]
Step 3 of 4: N-acetyl-gamma-glutamyl-phosphate reductase (EC 1.2.1.38). Genes: argC (CAGA_15490, A0A4Z0YBY9)
  N-acetyl-L-glutamate 5-semialdehyde + phosphate + NADP(+) = N-acetyl-L-glutamyl 5-phosphate + NADPH + H(+) [RHEA:21588]
Step 4 of 4: acetylornithine transaminase (EC 2.6.1.11). Genes: argD (CAGA_15520, A0A4Z0YF33)
  N(2)-acetyl-L-ornithine + 2-oxoglutarate = N-acetyl-L-glutamate 5-semialdehyde + L-glutamate [RHEA:18049]

Sub-pathway: carbamoyl phosphate from bicarbonate
Step 1 of 1: carbamoyl-phosphate synthase (glutamine-hydrolyzing) (EC 6.3.5.5). Genes: carA (CAGA_17720, A0A4Z0Y9T6)
  hydrogencarbonate + L-glutamine + 2 ATP + H2O = carbamoyl phosphate + L-glutamate + 2 ADP + phosphate + 2 H(+) [RHEA:18633]
  L-glutamine + H2O = L-glutamate + NH4(+) [RHEA:15889]
Step 1 of 1: carbamoyl-phosphate synthase (glutamine-hydrolyzing) (EC 6.3.5.5); carbamoyl-phosphate synthase (ammonia) (EC 6.3.4.16). Genes: carB (CAGA_17710, A0A4Z0YAQ4)
  hydrogencarbonate + L-glutamine + 2 ATP + H2O = carbamoyl phosphate + L-glutamate + 2 ADP + phosphate + 2 H(+) [RHEA:18633]
  hydrogencarbonate + NH4(+) + 2 ATP = carbamoyl phosphate + 2 ADP + phosphate + 2 H(+) [RHEA:18029]

Sub-pathway: L-arginine from L-ornithine and carbamoyl phosphate
Step 2 of 3: argininosuccinate synthase (EC 6.3.4.5). Genes: argG (CAGA_15470, A0A4Z0YAR3)
  L-citrulline + L-aspartate + ATP = 2-(N(omega)-L-arginino)succinate + AMP + diphosphate + H(+) [RHEA:10932]
Step 3 of 3: argininosuccinate lyase (EC 4.3.2.1). Genes: argH (CAGA_15480, A0A4Z0YHF2)
  2-(N(omega)-L-arginino)succinate = fumarate + L-arginine [RHEA:24020]

Not placed at a step:
Other members. Genes: argR (CAGA_14100, A0A4Z0XY93)
